# Quorum sensing - Gloeobacter kilaueensis
KEGG pathway glj02024
Organism: Gloeobacter kilaueensis (Prokaryotes > Bacteria > Cyanobacteriota > Gloeobacter)
Genes are placed on KEGG's reference pathway by orthology. The organism may not use every step.
Class: Cellular Processes > Cellular community - prokaryotes

## Genes
  GKIL_2774: hypothetical protein [K03666]
  trpE (GKIL_3302): anthranilate synthase component I [K01657; EC 4.1.3.27]
  trpG (GKIL_3096): anthranilate synthase component II [K01658; EC 4.1.3.27]
  rfbF (GKIL_1602): rhamnosyltransferase [K12990; EC 2.4.1.-]
  aroF (GKIL_2462): phospho-2-dehydro-3-deoxyheptonate aldolase [K01626; EC 2.5.1.54]
  aroF (GKIL_2959): phospho-2-dehydro-3-deoxyheptonate aldolase [K01626; EC 2.5.1.54]
  GKIL_1030: phenazine biosynthesis protein PhzF family [K06998; EC 5.3.3.17]
  kdpE (GKIL_2718): two component transcriptional regulator, winged helix family [K07667]
  livK (GKIL_3659): branched-chain amino acid transport system substrate-binding protein [K01999]
  GKIL_1343: extracellular ligand-binding receptor [K01999]
  livH (GKIL_1354): branched-chain amino acid transport system permease protein [K01997]
  livM (GKIL_2422): branched-chain amino acid transport system permease protein [K01998]
  livG (GKIL_3737): ABC transporter [K01995]
  livF (GKIL_0063): ABC transporter [K01996]
  fadD (GKIL_0252): AMP-dependent synthetase and ligase [K01897; EC 6.2.1.3]
  fadD (GKIL_1651): long-chain-fatty-acid--CoA ligase [K01897; EC 6.2.1.3]
  GKIL_4029: Crp/Fnr family transcriptional regulator [K10914]
  ribD (GKIL_1118): riboflavin biosynthesis protein RibD [K11752; EC 3.5.4.26, 1.1.1.193]
  oppA (GKIL_1125): oligopeptide ABC transporter, periplasmic oligopeptide-binding protein [K15580]
  oppB (GKIL_1124): oligopeptide transporter permease [K15581]
  oppC (GKIL_1123): binding-protein-dependent transport systems inner membrane component [K15582]
  oppD (GKIL_1122): oligopeptide/dipeptide ABC transporter, ATPase subunit [K15583]
  oppF (GKIL_1121): oligopeptide/dipeptide ABC transporter, ATPase subunit [K10823]
  GKIL_0244: extracellular solute-binding protein family 5 [K02035]
  oppA (GKIL_3943): periplasmic oligopeptide-binding protein [K02035]
  yidC (GKIL_1519): inner membrane protein translocase component YidC [K03217]
  GKIL_0847: peptidase S8/S53 subtilisin kexin sedolisin [K14645; EC 3.4.21.-]
  secE (GKIL_0763): preprotein translocase subunit SecE [K03073]
  secG (GKIL_0765): preprotein translocase subunit SecG [K03075]
  secY (GKIL_2697): preprotein translocase subunit SecY [K03076]
  secA (GKIL_1100): preprotein translocase subunit SecA [K03070; EC 7.4.2.8]
  ftsY (GKIL_4338): signal recognition particle-docking protein FtsY [K03110]
  ffh (GKIL_0774): signal recognition particle protein SRP54 [K03106; EC 3.6.5.4]
